D-Glutamine and D-glutamate metabolism in Lentilactobacillus kefiri
Subsystem of Lactobacillus kefiri strain KR (Tjmoutinho/Lactobacillus), a genome-scale metabolic model of Lentilactobacillus kefiri. It holds 3 reactions and 3 genes.
The model file names no subsystems; reactions are grouped by the subsystem or pathway that their identifiers have in BiGG, VMH, KEGG or MetaCyc, so a group may be only a fragment of its pathway.

1. glutamate racemase (rxn00193_c), EC 5.1.1.3
   L-Glutamate <=> D-Glutamate  (cytosol)
   Genes: 33962_._3_._peg_._550 or 33962_._3_._peg_._1113

2. UDP-N-acetylmuramoyl-L-alanine:D-glutamate ligase(ADP-forming) (rxn02008_c), EC 6.3.2.9
   ATP + D-Glutamate + UDP-N-acetylmuramoyl-L-alanine => ADP + Phosphate + H+ + UDP-N-acetylmuramoyl-L-alanyl-D-glutamate  (cytosol)
   Genes: 33962_._3_._peg_._2203

3. UDP-N-acetylmuramate:L-alanine ligase (ADP-forming) (rxn02286_c), EC 6.3.2.8
   ATP + L-Alanine + UDP-MurNAc => ADP + Phosphate + H+ + UDP-N-acetylmuramoyl-L-alanine  (cytosol)